# RNA polymerase - Cellulomonas fengjieae
KEGG pathway cfen03020
Organism: Cellulomonas fengjieae (Prokaryotes > Bacteria > Actinomycetota > Cellulomonas)
The steps and any description are KEGG's general ones. This genome's genes are matched to them by orthology.
Class: Genetic Information Processing > Transcription

Genes:
rpoB (KG102_13480): DNA-directed RNA polymerase subunit beta [K03043; EC 2.7.7.6]
KG102_13475: DNA-directed RNA polymerase subunit beta' [K03046; EC 2.7.7.6]
KG102_13300: DNA-directed RNA polymerase subunit alpha [K03040; EC 2.7.7.6]
KG102_09210: DNA-directed RNA polymerase subunit omega [K03060; EC 2.7.7.6]
